Organism: Rothia aeria F0474. Proteins placed by automatic annotation (unreviewed entries).

Sub-pathway: (R,R)-butane-2,3-diol from pyruvate
Step 2 of 3: acetolactate decarboxylase (EC 4.1.1.5). Genes: budA (HMPREF1324_1965, I0UVH0)
  (2S)-2-acetolactate + H(+) = (R)-acetoin + CO2 [RHEA:21580]

Pathway: (R,R)-butane-2,3-diol biosynthesis (polyol metabolism) in Rothia aeria F0474.
